UMP biosynthesis via salvage pathway in Streptococcus pneumoniae D39

Class: Pyrimidine metabolism. Proteins placed by automatic annotation (unreviewed entries).

Sub-pathway: UMP from uracil
Step 1 of 1: uracil phosphoribosyltransferase (EC 2.4.2.9). Genes: upp (SPD_0649, A0A0H2ZM67)
  UMP + diphosphate = 5-phospho-alpha-D-ribose 1-diphosphate + uracil [RHEA:13017]
